Cardiolipin biosynthesis

Organism: Fragaria vesca
Source: Plant Reactome R-FVE-1119260; GO: cardiolipin biosynthetic process (GO:0032049)

Inferred computationally, by protein orthology, from the curated rice pathway; names of forms and residue numbers follow that pathway's proteins.

Parent pathway: Fatty acid and lipid metabolism

Steps (the source gives no order):

Step 1. CDP-DAG synthesis
Inputs: CTP [cytosol] + PA [cytosol]
Outputs: CDP-DAG [endoplasmic reticulum membrane] + PPi [cytosol]
Enzyme or catalyst: Phosphatidate cytidylyltransferase [endoplasmic reticulum membrane], phosphatidate cytidylyltransferase activity (EC 2.7.7.41)
Where:
  PA = phosphatidate(2-)
  CDP-DAG = CDP-diacylglycerol(2-)
  Phosphatidate cytidylyltransferase = any of mrna19756.1-v1.0-hybrid, mrna07842.1-v1.0-hybrid
Follows, from another pathway: Synthesis of phosphatidic acid (in Phospholipid biosynthesis I)

Step 2. phosphatidyl-glycerol+CDP-diacylglycerol-->Cardiolipin+CMP
Inputs: L-1-phosphatidyl-glycerol [mitochondrial inner membrane] + CDP-DAG [mitochondrial inner membrane]
Outputs: cardiolipin [mitochondrial inner membrane] + CMP [mitochondrial matrix]
Enzyme or catalyst: mrna23339.1-v1.0-hybrid [mitochondrial inner membrane], cardiolipin synthase activity (EC 2.7.8)
Where:
  L-1-phosphatidyl-glycerol = an L-1-phosphatidyl-glycerol
  CMP = cytidine 5'-monophosphate(2-)

Participating genes (3): mrna07842.1-v1.0-hybrid, mrna19756.1-v1.0-hybrid, mrna23339.1-v1.0-hybrid